UMP biosynthesis via de novo pathway in Acanthosepion pharaonis

Class: Pyrimidine metabolism. Proteins placed by automatic annotation (unreviewed entries).

Sub-pathway: (S)-dihydroorotate from bicarbonate
Step 2 of 3: aspartate carbamoyltransferase (EC 2.1.3.2). Genes: SPHA_48959 (A0A812DAS8)
  carbamoyl phosphate + L-aspartate = N-carbamoyl-L-aspartate + phosphate + H(+) [RHEA:20013]

Sub-pathway: orotate from (S)-dihydroorotate (quinone route)
Step 1 of 1: dihydroorotate dehydrogenase (quinone) (EC 1.3.5.2). Genes: SPHA_49531 (A0A812D503)
  (S)-dihydroorotate + a quinone = orotate + a quinol [RHEA:30187]

Not placed at a step:
Other members. Genes: SPHA_1261 (A0A812AJ61)
